Pyruvate metabolism - Mycolicibacterium flavescens
KEGG pathway mflv00620
Organism: Mycolicibacterium flavescens (Prokaryotes > Bacteria > Actinomycetota > Mycolicibacterium)
Projected from a reference pathway through KEGG orthologs, so not all of it need apply to this organism.
Class: Metabolism > Carbohydrate metabolism

Pyruvate oxidation, pyruvate => acetyl-CoA (module M00307, complete in this genome)
1) Pyruvate + Thiamin diphosphate => 2-(alpha-Hydroxyethyl)thiamine diphosphate. Pyruvate + Thiamin diphosphate <=> 2-(alpha-Hydroxyethyl)thiamine diphosphate + CO2 (R00014, EC 1.2.4.1). Catalysed by pyruvate dehydrogenase E1 component: aceE (NCTC10271_01903).
2) 2-(alpha-Hydroxyethyl)thiamine diphosphate + Enzyme N6-(lipoyl)lysine <=> [Dihydrolipoyllysine-residue acetyltransferase] S-acetyldihydrolipoyllysine + Thiamin diphosphate (R03270, EC 1.2.4.1). Catalysed by pyruvate dehydrogenase E1 component: aceE.
3) [Dihydrolipoyllysine-residue acetyltransferase] S-acetyldihydrolipoyllysine <=> Acetyl-CoA + Enzyme N6-(dihydrolipoyl)lysine. Acetyl-CoA + Enzyme N6-(dihydrolipoyl)lysine <=> CoA + [Dihydrolipoyllysine-residue acetyltransferase] S-acetyldihydrolipoyllysine (R02569, EC 2.3.1.12). Catalysed by pyruvate dehydrogenase E2 component (dihydrolipoyllysine-residue acetyltransferase): dlaT (NCTC10271_01975).
  Alternative to steps 1-3: Pyruvate => Acetyl-CoA. Pyruvate + CoA + NAD+ <=> Acetyl-CoA + CO2 + NADH + H+ (R00209, EC 1.2.1.104). Catalysed by pyruvate dehydrogenase E1 component: aceE; dihydrolipoyl dehydrogenase: lpd (NCTC10271_04514); pyruvate dehydrogenase E2 component (dihydrolipoyllysine-residue acetyltransferase): dlaT. Alternatively: 2 Reduced ferredoxin + Acetyl-CoA + CO2 + 2 H+ <=> 2 Oxidized ferredoxin + Pyruvate + CoA (R01196, EC 1.2.7.11). Catalysed by 2-oxoglutarate/2-oxoacid ferredoxin oxidoreductase subunit alpha: NCTC10271_01689; 2-oxoglutarate/2-oxoacid ferredoxin oxidoreductase subunit beta: NCTC10271_01690.
4) Enzyme N6-(dihydrolipoyl)lysine <=> Enzyme N6-(lipoyl)lysine. Enzyme N6-(dihydrolipoyl)lysine + NAD+ <=> Enzyme N6-(lipoyl)lysine + NADH + H+ (R07618, EC 1.8.1.4). Catalysed by dihydrolipoyl dehydrogenase: lpd.

Phosphate acetyltransferase-acetate kinase pathway, acetyl-CoA => acetate (module M00579, complete in this genome)
1) Acetyl-CoA <=> Acetyl phosphate. Acetyl-CoA + Orthophosphate <=> CoA + Acetyl phosphate (R00230, EC 2.3.1.8). Catalysed by phosphate acetyltransferase: pta (NCTC10271_04604).
2) Acetyl phosphate <=> Acetate. ATP + Acetate <=> ADP + Acetyl phosphate (R00315, EC 2.7.2.1). Catalysed by acetate kinase: ackA (NCTC10271_04603).

CAM (Crassulacean acid metabolism), dark (module M00168, complete in this genome)
1) Phosphoenolpyruvate + CO2 => Oxaloacetate. Orthophosphate + Oxaloacetate <=> H2O + Phosphoenolpyruvate + CO2 (R00345, EC 4.1.1.31). Catalysed by phosphoenolpyruvate carboxylase: ppc (NCTC10271_02860).
2) Oxaloacetate <=> (S)-Malate. (S)-Malate + NAD+ <=> Oxaloacetate + NADH + H+ (R00342, EC 1.1.1.37). Catalysed by malate dehydrogenase: mdh (NCTC10271_01256).

Further reactions
  Phosphoenolpyruvate => Pyruvate. ATP + Pyruvate <=> ADP + Phosphoenolpyruvate (R00200, EC 2.7.1.40). Catalysed by pyruvate kinase: pyk (NCTC10271_02746).
  Acetyl phosphate => Acetate. Acetyl phosphate + H2O <=> Acetate + Orthophosphate (R00317, EC 3.6.1.7). Catalysed by acylphosphatase: acyP (NCTC10271_03371).
  Acetate <=> Acetyl adenylate. ATP + Acetate <=> Diphosphate + Acetyl adenylate (R00316, EC 6.2.1.1). Catalysed by acetyl-CoA synthetase: acs (NCTC10271_00372).
  Acetyl adenylate <=> Acetyl-CoA. Acetyl adenylate + CoA <=> AMP + Acetyl-CoA (R00236, EC 6.2.1.1). Catalysed by acetyl-CoA synthetase: acs.
  Acetyl-CoA => Acetoacetyl-CoA. 2 Acetyl-CoA <=> CoA + Acetoacetyl-CoA (R00238, EC 2.3.1.16, 2.3.1.9). Catalysed by acetyl-CoA C-acetyltransferase: NCTC10271_00530, fadA_2 (NCTC10271_00701), bktB (NCTC10271_00835), NCTC10271_00895, pcaF_3 (NCTC10271_01067), NCTC10271_01397, thlA_1 (NCTC10271_01462), fadA_5 (NCTC10271_01567), NCTC10271_01583, NCTC10271_02520, NCTC10271_03540, NCTC10271_03584, paaJ (NCTC10271_03598), thlA_2 (NCTC10271_03610), fadI (NCTC10271_04871).
  Acetyl-CoA => (S)-Malate. (S)-Malate + CoA <=> Acetyl-CoA + H2O + Glyoxylate (R00472, EC 2.3.3.9). Catalysed by malate synthase: glcB (NCTC10271_02551).
  (S)-Malate <=> Pyruvate. (S)-Malate + NAD+ <=> Pyruvate + CO2 + NADH + H+ (R00214, EC 1.1.1.38). Catalysed by malate dehydrogenase (oxaloacetate-decarboxylating): maeB (NCTC10271_01257), maeA (NCTC10271_04124).
  Pyruvate => Oxaloacetate. ATP + Pyruvate + HCO3- <=> ADP + Orthophosphate + Oxaloacetate (R00344, EC 6.4.1.1). Catalysed by pyruvate carboxylase: cfiB (NCTC10271_03380).
  Pyruvate => Acetate. Pyruvate + Ubiquinone + H2O <=> Acetate + Ubiquinol + CO2 (R03145, EC 1.2.5.1). Catalysed by pyruvate dehydrogenase (quinone): poxB (NCTC10271_03286).
  Acetyl-CoA => Malonyl-CoA. ATP + Acetyl-CoA + HCO3- <=> ADP + Orthophosphate + Malonyl-CoA (R00742, EC 6.4.1.2). Catalysed by acetyl-CoA carboxylase biotin carboxyl carrier protein: NCTC10271_03809; acetyl-CoA/propionyl-CoA/long-chain acyl-CoA carboxylase, biotin carboxylase, biotin carboxyl carrier protein: accC (NCTC10271_03883); acetyl-CoA/propionyl-CoA carboxylase carboxyl transferase subunit: accD5_2 (NCTC10271_01897).
  Acetyl-CoA => alpha-Isopropylmalate. alpha-Isopropylmalate + CoA <=> Acetyl-CoA + 3-Methyl-2-oxobutanoic acid + H2O (R01213, EC 2.3.3.13). Catalysed by 2-isopropylmalate synthase: leuA (NCTC10271_00314).
  Phosphoenolpyruvate => Pyruvate. Nucleoside triphosphate + Pyruvate <=> NDP + Phosphoenolpyruvate (R02320, EC 2.7.1.40). Catalysed by pyruvate kinase: pyk.
  Oxaloacetate <=> Phosphoenolpyruvate. GTP + Oxaloacetate <=> GDP + Phosphoenolpyruvate + CO2 (R00431, EC 4.1.1.32). Catalysed by phosphoenolpyruvate carboxykinase (GTP): pckG (NCTC10271_04917).
  Oxaloacetate <=> Phosphoenolpyruvate. ITP + Oxaloacetate <=> IDP + Phosphoenolpyruvate + CO2 (R00726, EC 4.1.1.32). Catalysed by phosphoenolpyruvate carboxykinase (GTP): pckG.
  (S)-Malate <=> Fumarate. (S)-Malate <=> Fumarate + H2O (R01082, EC 4.2.1.2). Catalysed by fumarate hydratase, class II: fumC (NCTC10271_01095).
  (S)-Malate <=> Oxaloacetate. (S)-Malate + FAD <=> Oxaloacetate + FADH2 (R01257, EC 1.1.5.4). Catalysed by malate dehydrogenase (quinone): mqo (NCTC10271_03221).
  (S)-Lactate => Pyruvate. (S)-Lactate + 2 Ferricytochrome c <=> Pyruvate + 2 Ferrocytochrome c + 2 H+ (R00196, EC 1.1.2.3). Catalysed by L-lactate dehydrogenase (cytochrome): mdlB (NCTC10271_02512).
  (S)-Lactate => Acetate. (S)-Lactate + Oxygen <=> Acetate + CO2 + H2O (R00319, EC 1.13.12.4). Catalysed by lactate 2-monooxygenase: NCTC10271_03306.
  (S)-Lactate <=> Pyruvate. (S)-Lactate + NAD+ <=> Pyruvate + NADH + H+ (R00703, EC 1.1.1.27). Catalysed by L-lactate dehydrogenase: ldh2 (NCTC10271_04326).
  Ethanol <=> Acetaldehyde. Ethanol + NADP+ <=> Acetaldehyde + NADPH + H+ (R00746, EC 1.1.1.2). Catalysed by alcohol dehydrogenase (NADP+): adhC2 (NCTC10271_03481).
  Acetaldehyde <=> Acetyl-CoA. Acetaldehyde + CoA + NAD+ <=> Acetyl-CoA + NADH + H+ (R00228, EC 1.2.1.10). Catalysed by acetaldehyde dehydrogenase: bphJ (NCTC10271_00509).
  Acetaldehyde <=> Acetate. Acetaldehyde + NAD+ + H2O <=> Acetate + NADH + H+ (R00710, EC 1.2.1.3). Catalysed by aldehyde dehydrogenase (NAD+): calB (NCTC10271_00062), NCTC10271_00609, NCTC10271_00823, NCTC10271_01580, NCTC10271_01816, NCTC10271_02603, NCTC10271_03279, NCTC10271_03329, NCTC10271_03557, NCTC10271_03581, xylC (NCTC10271_04314), aldA_1 (NCTC10271_04805), NCTC10271_04834, NCTC10271_04887.
  Acetaldehyde <=> Acetate. Acetaldehyde + NADP+ + H2O <=> Acetate + NADPH + H+ (R00711, EC 1.2.1.-). Catalysed by aldehyde dehydrogenase: thcA (NCTC10271_04521).
  Ethanol <=> Acetaldehyde. Ethanol + NAD+ <=> Acetaldehyde + NADH + H+ (R00754, EC 1.1.1.1). Catalysed by alcohol dehydrogenase: NCTC10271_04640; S-(hydroxymethyl)glutathione dehydrogenase / alcohol dehydrogenase: flhA_1 (NCTC10271_00115), adhB (NCTC10271_00602); alcohol dehydrogenase, propanol-preferring: adhA_1 (NCTC10271_02527), adhT_1 (NCTC10271_04655), adhT_2 (NCTC10271_05138).
  (R)-S-Lactoylglutathione => (R)-Lactate. (R)-S-Lactoylglutathione + H2O <=> Glutathione + (R)-Lactate (R01736, EC 3.1.2.6). Catalysed by hydroxyacylglutathione hydrolase: NCTC10271_02979.
  (R)-S-Lactoylglutathione <=> Methylglyoxal. (R)-S-Lactoylglutathione <=> Glutathione + Methylglyoxal (R02530, EC 4.4.1.5). Catalysed by lactoylglutathione lyase: gloA (NCTC10271_05020).

Compounds on the reference map, across all species
Pyruvate; Acetyl-CoA; Acetate; Oxaloacetate; Succinate; Formate; Thiamin diphosphate; Phosphoenolpyruvate; Malonyl-CoA; Acetaldehyde; Fumarate; (S)-Malate; (S)-Lactate; Acetyl phosphate; (R)-Lactate; Acetoacetyl-CoA; (S)-Lactaldehyde; Ethanol; Methylglyoxal; (R)-Lactaldehyde; (R)-2-Hydroxybutane-1,2,4-tricarboxylate; (R)-2-Ethylmalate; alpha-Isopropylmalate; Acetylenedicarboxylate; (R)-S-Lactoylglutathione; 2-Hydroxyethylenedicarboxylate; 2-(alpha-Hydroxyethyl)thiamine diphosphate; Acetyl adenylate; 2-Propylmalate; Enzyme N6-(lipoyl)lysine; Enzyme N6-(dihydrolipoyl)lysine; [Dihydrolipoyllysine-residue acetyltransferase] S-acetyldihydrolipoyllysine

Modules complete in this genome
  Phosphate acetyltransferase-acetate kinase pathway, acetyl-CoA => acetate (M00579)
  CAM (Crassulacean acid metabolism), dark (M00168)
  Pyruvate oxidation, pyruvate => acetyl-CoA (M00307)

Related pathways
  Glycolysis / Gluconeogenesis; Citrate cycle (TCA cycle); Fatty acid biosynthesis; Alanine, aspartate and glutamate metabolism; Glycine, serine and threonine metabolism; Valine, leucine and isoleucine biosynthesis; Lysine biosynthesis; Glyoxylate and dicarboxylate metabolism; Propanoate metabolism; Butanoate metabolism; Nicotinate and nicotinamide metabolism; Biosynthesis of enediyne antibiotics
